Glycerophospholipid metabolism in Actinomyces urinae Marseille P2225
Subsystem of EMBL GEMs Actinomyces urinae Marseille P2225, a genome-scale metabolic model of Actinomyces urinae Marseille P2225. It holds 56 reactions and 13 genes.
The model file names no subsystems; reactions are grouped by the subsystem or pathway that their identifiers have in BiGG, VMH, KEGG or MetaCyc, so a group may be only a fragment of its pathway.

1. 2-acyl-glycerophospho-ethanolamine acyltransferase (n-C12:0)
   2-Acyl-sn-glycero-3-phosphoethanolamine (n-C12:0) + ATP + Dodecanoate (n-C12:0) -> AMP + Phosphatidylethanolamine (didodecanoyl, n-C12:0) + Diphosphate  (cytosol)

2. 2-acyl-glycerophospho-ethanolamine acyltransferase (n-C14:0)
   2-Acyl-sn-glycero-3-phosphoethanolamine (n-C14:0) + ATP + Tetradecanoate (n-C14:0) -> AMP + Phosphatidylethanolamine (ditetradecanoyl, n-C14:0) + Diphosphate  (cytosol)

3. 2-acyl-glycerophospho-ethanolamine acyltransferase (n-C14:1)
   2-Acyl-sn-glycero-3-phosphoethanolamine (n-C14:1) + ATP + Tetradecenoate (n-C14:1) -> AMP + Phosphatidylethanolamine (ditetradec-7-enoyl, n-C14:1) + Diphosphate  (cytosol)

4. 2-acyl-glycerophospho-ethanolamine acyltransferase (n-C16:1)
   2-Acyl-sn-glycero-3-phosphoethanolamine (n-C16:1) + ATP + Hexadecenoate (n-C16:1) -> AMP + Phosphatidylethanolamine (dihexadec-9enoyl, n-C16:1) + Diphosphate  (cytosol)

5. 2-acyl-glycerophospho-ethanolamine acyltransferase (n-C18:1)
   2-Acyl-sn-glycero-3-phosphoethanolamine (n-C18:1) + ATP + Octadecenoate (n-C18:1) -> AMP + Phosphatidylethanolamine (dioctadec-11-enoyl, n-C18:1) + Diphosphate  (cytosol)

6. 2-acyl-glycerophospho-glycerol acyltransferase (n-C12:0)
   2-Acyl-sn-glycero-3-phosphoglycerol (n-C12:0) + ATP + Dodecanoate (n-C12:0) -> AMP + Phosphatidylglycerol (didodecanoyl, n-C12:0) + Diphosphate  (cytosol)

7. 2-acyl-glycerophospho-glycerol acyltransferase (n-C14:0)
   2-Acyl-sn-glycero-3-phosphoglycerol (n-C14:0) + ATP + Tetradecanoate (n-C14:0) -> AMP + Phosphatidylglycerol (ditetradecanoyl, n-C14:0) + Diphosphate  (cytosol)

8. 2-acyl-glycerophospho-glycerol acyltransferase (n-C14:1)
   2-Acyl-sn-glycero-3-phosphoglycerol (n-C14:1) + ATP + Tetradecenoate (n-C14:1) -> AMP + Phosphatidylglycerol (ditetradec-7-enoyl, n-C14:1) + Diphosphate  (cytosol)

9. 2-acyl-glycerophospho-glycerol acyltransferase (n-C16:1)
   2-Acyl-sn-glycero-3-phosphoglycerol (n-C16:1) + ATP + Hexadecenoate (n-C16:1) -> AMP + Phosphatidylglycerol (dihexadec-9-enoyl, n-C16:1) + Diphosphate  (cytosol)

10. 2-acyl-glycerophospho-glycerol acyltransferase (n-C18:1)
   2-Acyl-sn-glycero-3-phosphoglycerol (n-C18:1) + ATP + Octadecenoate (n-C18:1) -> AMP + Phosphatidylglycerol (dioctadec-11-enoyl, n-C18:1) + Diphosphate  (cytosol)

11. Diacylglycerol kinase (n-C12:0)
   1,2-Diacyl-sn-glycerol (didodecanoyl, n-C12:0) + ATP -> ADP + H+ + 1,2-didodecanoyl-sn-glycerol 3-phosphate  (cytosol)
   Genes: WP_072343929.1

12. CDP-diacylglycerol synthetase (n-C12:0), EC 2.7.7.41
   CTP + H+ + 1,2-didodecanoyl-sn-glycerol 3-phosphate -> CDP-1,2-didodecanoylglycerol + Diphosphate  (cytosol)

13. Phosphatidylglycerol synthase (n-C12:0), EC 2.7.8.5
   CDP-1,2-didodecanoylglycerol + Glycerol 3-phosphate -> CMP + H+ + Phosphatidylglycerophosphate (didodecanoyl, n-C12:0)  (cytosol)
   Genes: WP_072341802.1

14. Diacylglycerol kinase (n-C16:0), EC 2.7.1.107
   1,2-Diacyl-sn-glycerol (dihexadecanoyl, n-C16:0) + ATP -> ADP + H+ + 1,2-dihexadecanoyl-sn-glycerol 3-phosphate  (cytosol)
   Genes: WP_072343929.1

15. CDP-diacylglycerol synthetase (n-C16:0), EC 2.7.7.41
   CTP + H+ + 1,2-dihexadecanoyl-sn-glycerol 3-phosphate -> CDP-1,2-dihexadecanoylglycerol + Diphosphate  (cytosol)
   Genes: WP_072340398.1

16. CDPPT160
   CDP-1,2-dihexadecanoylglycerol + Myo-Inositol -> CMP + H+ + Phosphatidyl 1D myo inositol  (cytosol)
   Genes: WP_072341346.1

17. Phosphatidylglycerol synthase (n-C16:0), EC 2.7.8.5
   CDP-1,2-dihexadecanoylglycerol + Glycerol 3-phosphate -> CMP + H+ + Phosphatidylglycerophosphate (dihexadecanoyl, n-C16:0)  (cytosol)
   Genes: WP_072341802.1

18. Phosphatidylglycerol phosphate phosphatase (n-C16:0), EC 3.1.3.27
   H2O + Phosphatidylglycerophosphate (dihexadecanoyl, n-C16:0) -> Phosphatidylglycerol (dihexadecanoyl, n-C16:0) + Phosphate  (cytosol)

19. Phosphatidylserine syntase (n-C16:0), EC 2.7.8.8
   CDP-1,2-dihexadecanoylglycerol + L-Serine -> CMP + H+ + Phosphatidylserine (dihexadecanoyl, n-C16:0)  (cytosol)

20. Phosphatidylserine decarboxylase (n-C16:0), EC 4.1.1.65
   H+ + Phosphatidylserine (dihexadecanoyl, n-C16:0) -> CO2 + Phosphatidylethanolamine (dihexadecanoyl, n-C16:0)  (cytosol)

21. Glycerophosphodiester phosphodiesterase (Glycerophosphoglycerol), EC 3.1.4.46
   Glycerophosphoglycerol + H2O -> Glycerol + Glycerol 3-phosphate + H+  (cytosol)
   Genes: WP_072343948.1 or WP_072344367.1

22. Glycerol-3-phosphate acyltransferase (C16:0), EC 2.3.1.15
   Glycerol 3-phosphate + Palmitoyl-ACP (n-C16:0ACP) -> 1-hexadecanoyl-sn-glycerol 3-phosphate + Acyl carrier protein  (cytosol)

23. 1-hexadecanoyl-sn-glycerol 3-phosphate O-acyltransferase (n-C16:0), EC 2.3.1.51
   1-hexadecanoyl-sn-glycerol 3-phosphate + Palmitoyl-ACP (n-C16:0ACP) -> Acyl carrier protein + 1,2-dihexadecanoyl-sn-glycerol 3-phosphate  (cytosol)
   Genes: WP_072340320.1 or WP_072341228.1

24. Glycerol-3-phosphate acyltransferase (C18:0), EC 2.3.1.15
   Glycerol 3-phosphate + Octadecanoyl-ACP (n-C18:0ACP) -> 1-octadecanoyl-sn-glycerol 3-phosphate + Acyl carrier protein  (cytosol)

25. 1-octadecanoyl-sn-glycerol 3-phosphate O-acyltransferase (n-C18:0), EC 2.3.1.51
   1-octadecanoyl-sn-glycerol 3-phosphate + Octadecanoyl-ACP (n-C18:0ACP) -> Acyl carrier protein + 1,2-dioctadecanoyl-sn-glycerol 3-phosphate  (cytosol)

26. CDP-diacylglycerol synthetase (n-C18:0), EC 2.7.7.41
   CTP + H+ + 1,2-dioctadecanoyl-sn-glycerol 3-phosphate -> CDP-1,2-dioctadecanoylglycerol + Diphosphate  (cytosol)

27. Phosphatidylserine syntase (n-C18:0), EC 2.7.8.8
   CDP-1,2-dioctadecanoylglycerol + L-Serine -> CMP + H+ + Phosphatidylserine (dioctadecanoyl, n-C18:0)  (cytosol)

28. Phosphatidylserine decarboxylase (n-C18:0), EC 4.1.1.65
   H+ + Phosphatidylserine (dioctadecanoyl, n-C18:0) -> CO2 + Phosphatidylethanolamine (dioctadecanoyl, n-C18:0)  (cytosol)

29. Glycerol-3-phosphate dehydrogenase (NAD), EC 1.1.1.94
   Glycerol 3-phosphate + NAD+ <-> Dihydroxyacetone phosphate + H+ + NADH  (cytosol)
   Genes: WP_072342465.1 or WP_072343062.1

30. Lysophospholipase L2 (2-acylglycerophosphoethanolamine, n-C16:0), EC 3.1.1.5
   2-Acyl-sn-glycero-3-phosphoethanolamine (n-C16:0) + H2O -> Sn-Glycero-3-phosphoethanolamine + H+ + Hexadecanoate (n-C16:0)  (cytosol)
   Genes: WP_072342865.1

31. Glycerophosphodiester phosphodiesterase (Glycerophosphoethanolamine), EC 3.1.4.46
   Sn-Glycero-3-phosphoethanolamine + H2O -> Ethanolamine + Glycerol 3-phosphate + H+  (cytosol)
   Genes: WP_072342212.1 or WP_072343948.1 or WP_072344367.1

32. Lysophospholipase L2 (2-acylglycerophosphoethanolamine, n-C18:0), EC 3.1.1.5
   2-Acyl-sn-glycero-3-phosphoethanolamine (n-C18:0) + H2O -> Sn-Glycero-3-phosphoethanolamine + H+ + Octadecanoate (n-C18:0)  (cytosol)
   Genes: WP_072342865.1

33. 2-acyl-glycerophospho-glycerol acyltransferase (n-C18:0)
   2-Acyl-sn-glycero-3-phosphoglycerol (n-C18:0) + ATP + Octadecanoate (n-C18:0) -> AMP + Phosphatidylglycerol (dioctadecanoyl, n-C18:0) + Diphosphate  (cytosol)

34. Phosphatidylglycerol phosphate phosphatase (periplasm, n-C14:0), EC 3.1.3.27
   H2O + Phosphatidylglycerophosphate (didodecanoyl, n-C12:0) -> Phosphatidylglycerol (didodecanoyl, n-C12:0) + Phosphate  (periplasm)

35. Cardiolipin synthase (periplasmic, n-C12:0)
   2 Phosphatidylglycerol (didodecanoyl, n-C12:0) <-> Cardiolipin (tetradodecanoyl, n-C12:0) + Glycerol  (periplasm)
   Genes: WP_072340534.1

36. Cardiolipin hydrolase (periplasm, n-C12:0)
   Cardiolipin (tetradodecanoyl, n-C12:0) + H2O -> H+ + 1,2-didodecanoyl-sn-glycerol 3-phosphate + Phosphatidylglycerol (didodecanoyl, n-C12:0)  (periplasm)

37. Phosphatidate phosphatase (periplasmic, n-C12:0)
   H2O + 1,2-didodecanoyl-sn-glycerol 3-phosphate -> 1,2-Diacyl-sn-glycerol (didodecanoyl, n-C12:0) + Phosphate  (periplasm)

38. Phospholipase A1 (phosphatidylglycerol, n-C12:0) (periplasm)
   H2O + Phosphatidylglycerol (didodecanoyl, n-C12:0) -> 2-Acyl-sn-glycero-3-phosphoglycerol (n-C12:0) + Dodecanoate (n-C12:0) + H+  (periplasm)

39. Cardiolipin synthase (periplasmic, n-C16:0)
   2 Phosphatidylglycerol (dihexadecanoyl, n-C16:0) <-> Cardiolipin (tetrahexadecanoyl, n-C16:0) + Glycerol  (periplasm)
   Genes: WP_072340534.1

40. Cardiolipin hydrolase (periplasm, n-C16:0)
   Cardiolipin (tetrahexadecanoyl, n-C16:0) + H2O -> H+ + 1,2-dihexadecanoyl-sn-glycerol 3-phosphate + Phosphatidylglycerol (dihexadecanoyl, n-C16:0)  (periplasm)

41. Phosphatidate phosphatase (periplasmic, n-C16:0), EC 3.1.3.4
   H2O + 1,2-dihexadecanoyl-sn-glycerol 3-phosphate -> 1,2-Diacyl-sn-glycerol (dihexadecanoyl, n-C16:0) + Phosphate  (periplasm)

42. Phospholipase A2 (phosphatidate, n-C16:0) (periplasm), EC 3.1.1.4
   H2O + 1,2-dihexadecanoyl-sn-glycerol 3-phosphate -> 1-hexadecanoyl-sn-glycerol 3-phosphate + H+ + Hexadecanoate (n-C16:0)  (periplasm)

43. Lysophospholipase L1 (2-acylglycerophosphotidate, n-C16:0) (periplasm), EC 3.1.1.5
   1-hexadecanoyl-sn-glycerol 3-phosphate + H2O -> Glycerol 3-phosphate + H+ + Hexadecanoate (n-C16:0)  (periplasm)

44. Phosphatidylglycerol phosphate phosphatase (periplasm, n-C16:0), EC 3.1.3.27
   H2O + Phosphatidylglycerophosphate (dihexadecanoyl, n-C16:0) -> Phosphatidylglycerol (dihexadecanoyl, n-C16:0) + Phosphate  (periplasm)

45. Phospholipase A1 (phosphatidylethanolamine, n-C12:0) (periplasm)
   H2O + Phosphatidylethanolamine (didodecanoyl, n-C12:0) -> 2-Acyl-sn-glycero-3-phosphoethanolamine (n-C12:0) + Dodecanoate (n-C12:0) + H+  (periplasm)

46. Phospholipase A1 (phosphatidylethanolamine, n-C14:0) (periplasm)
   H2O + Phosphatidylethanolamine (ditetradecanoyl, n-C14:0) -> 2-Acyl-sn-glycero-3-phosphoethanolamine (n-C14:0) + H+ + Tetradecanoate (n-C14:0)  (periplasm)

47. Phospholipase A1 (phosphatidylethanolamine, n-C14:1) (periplasm)
   H2O + Phosphatidylethanolamine (ditetradec-7-enoyl, n-C14:1) -> 2-Acyl-sn-glycero-3-phosphoethanolamine (n-C14:1) + H+ + Tetradecenoate (n-C14:1)  (periplasm)

48. Phospholipase A1 (phosphatidylethanolamine, n-C16:0) (periplasm), EC 3.1.1.32
   H2O + Phosphatidylethanolamine (dihexadecanoyl, n-C16:0) -> 2-Acyl-sn-glycero-3-phosphoethanolamine (n-C16:0) + H+ + Hexadecanoate (n-C16:0)  (periplasm)

49. Phospholipase A1 (phosphatidylethanolamine, n-C16:1) (periplasm)
   H2O + Phosphatidylethanolamine (dihexadec-9enoyl, n-C16:1) -> 2-Acyl-sn-glycero-3-phosphoethanolamine (n-C16:1) + H+ + Hexadecenoate (n-C16:1)  (periplasm)

50. Phospholipase A1 (phosphatidylethanolamine, n-C18:0) (periplasm), EC 3.1.1.32
   H2O + Phosphatidylethanolamine (dioctadecanoyl, n-C18:0) -> 2-Acyl-sn-glycero-3-phosphoethanolamine (n-C18:0) + H+ + Octadecanoate (n-C18:0)  (periplasm)

51. Phospholipase A1 (phosphatidylethanolamine, n-C18:1) (periplasm)
   H2O + Phosphatidylethanolamine (dioctadec-11-enoyl, n-C18:1) -> 2-Acyl-sn-glycero-3-phosphoethanolamine (n-C18:1) + H+ + Octadecenoate (n-C18:1)  (periplasm)

52. Phospholipase A1 (phosphatidylglycerol, n-C14:0) (periplasm)
   H2O + Phosphatidylglycerol (ditetradecanoyl, n-C14:0) -> 2-Acyl-sn-glycero-3-phosphoglycerol (n-C14:0) + H+ + Tetradecanoate (n-C14:0)  (periplasm)

53. Phospholipase A1 (phosphatidylglycerol, n-C14:1) (periplasm)
   H2O + Phosphatidylglycerol (ditetradec-7-enoyl, n-C14:1) -> 2-Acyl-sn-glycero-3-phosphoglycerol (n-C14:1) + H+ + Tetradecenoate (n-C14:1)  (periplasm)

54. Phospholipase A1 (phosphatidylglycerol, n-C16:1) (periplasm)
   H2O + Phosphatidylglycerol (dihexadec-9-enoyl, n-C16:1) -> 2-Acyl-sn-glycero-3-phosphoglycerol (n-C16:1) + H+ + Hexadecenoate (n-C16:1)  (periplasm)

55. Phospholipase A1 (phosphatidylglycerol, n-C18:0) (periplasm)
   H2O + Phosphatidylglycerol (dioctadecanoyl, n-C18:0) -> 2-Acyl-sn-glycero-3-phosphoglycerol (n-C18:0) + H+ + Octadecanoate (n-C18:0)  (periplasm)

56. Phospholipase A1 (phosphatidylglycerol, n-C18:1) (periplasm)
   H2O + Phosphatidylglycerol (dioctadec-11-enoyl, n-C18:1) -> 2-Acyl-sn-glycero-3-phosphoglycerol (n-C18:1) + H+ + Octadecenoate (n-C18:1)  (periplasm)

Genes: WP_072340320.1, WP_072341228.1, WP_072341346.1, WP_072340534.1, WP_072343929.1, WP_072340398.1, WP_072342465.1, WP_072343062.1, WP_072342212.1, WP_072343948.1, WP_072344367.1, WP_072342865.1, WP_072341802.1